One subsystem of EMBL GEMs Hydrogenoanaerobacterium saccharovorans CGMCC 1 5070, a genome-scale metabolic model of Hydrogenoanaerobacterium saccharovorans CGMCC 1 5070: 3 reactions and 6 genes.
The model file names no subsystems; reactions are grouped by the subsystem or pathway that their identifiers have in BiGG, VMH, KEGG or MetaCyc, so a group may be only a fragment of its pathway.

- D-Fructose 1-phosphate <=> Dihydroxyacetone phosphate + D-Glyceraldehyde in the cytosol. D Fructose 1 phosphate D glyceraldehyde 3 phosphate lyase (EC 4.1.2.13), encoded by WP_092750879.1 or WP_092752583.1 or WP_092753795.1.
- GTP + H+ + D-Mannose 1-phosphate => GDP-D-mannose + Diphosphate in the cytosol. Mannose 1 phosphate guanylyltransferase (EC 2.7.7.13), encoded by WP_092753195.1.
- NAD+ + D-Sorbitol => D-Fructose + H+ + NADH in the cytosol. D sorbitol dehydrogenase  D fructose producing (EC 1.1.1.15), encoded by WP_092750637.1 or WP_092756563.1.

Genes: WP_092750879.1, WP_092752583.1, WP_092753795.1, WP_092753195.1, WP_092750637.1, WP_092756563.1

Subsystem: Fructose and mannose metabolism